Methylglyoxal degradation in Brugia timori

Class: Secondary metabolite metabolism. Proteins placed by automatic annotation (unreviewed entries).

Sub-pathway: (R)-lactate from methylglyoxal
Step 1 of 2: lactoylglutathione lyase (EC 4.4.1.5). Genes: BTMF_LOCUS12625 (A0A0R3R3N9)
  (R)-S-lactoylglutathione = methylglyoxal + glutathione [RHEA:19069]
